# Protein modification > glycosylation > N-linked glycosylation > oligosaccharyl transferase (OST) complex > component HAP6

Organism: Brassica oleracea
Source: MapMan bin assignment (PLAZA 5.0)

Genes assigned to this bin (3):
- BolC1t01458H
- BolC3t20629H
- BolC7t45610H

Identifier: 18.1.1.5.6
Parent bin: Protein modification > glycosylation > N-linked glycosylation > oligosaccharyl transferase (OST) complex
